# Fatty acid degradation - Flavobacterium agricola
KEGG pathway fag00071
Organism: Flavobacterium agricola (Prokaryotes > Bacteria > Bacteroidota > Flavobacterium)
Projected from a reference pathway through KEGG orthologs, so not all of it need apply to this organism.
Only part of this genome's gene assignments is listed here.
Class: Metabolism > Lipid metabolism

Reactions:
(S)-3-Hydroxyhexadecanoyl-CoA <=> 3-Oxopalmitoyl-CoA. (S)-3-Hydroxyhexadecanoyl-CoA + NAD+ <=> 3-Oxopalmitoyl-CoA + NADH + H+ (R04737, EC 1.1.1.35). Catalysed by 3-hydroxyacyl-CoA dehydrogenase: K5I29_03755.
3-Oxopalmitoyl-CoA <=> Tetradecanoyl-CoA + Acetyl-CoA. Tetradecanoyl-CoA + Acetyl-CoA <=> CoA + 3-Oxopalmitoyl-CoA (R03991, EC 2.3.1.16). Catalysed by acetyl-CoA acyltransferase: K5I29_03750.
(S)-3-Hydroxytetradecanoyl-CoA <=> 3-Oxotetradecanoyl-CoA. (S)-3-Hydroxytetradecanoyl-CoA + NAD+ <=> 3-Oxotetradecanoyl-CoA + NADH (R04739, EC 1.1.1.35). Catalysed by 3-hydroxyacyl-CoA dehydrogenase: K5I29_03755.
3-Oxotetradecanoyl-CoA <=> Lauroyl-CoA + Acetyl-CoA. Lauroyl-CoA + Acetyl-CoA <=> CoA + 3-Oxotetradecanoyl-CoA (R03858, EC 2.3.1.16). Catalysed by acetyl-CoA acyltransferase: K5I29_03750.
(S)-3-Hydroxydodecanoyl-CoA <=> 3-Oxododecanoyl-CoA. (S)-3-Hydroxydodecanoyl-CoA + NAD+ <=> 3-Oxododecanoyl-CoA + NADH + H+ (R04741, EC 1.1.1.35). Catalysed by 3-hydroxyacyl-CoA dehydrogenase: K5I29_03755.
3-Oxododecanoyl-CoA <=> Decanoyl-CoA + Acetyl-CoA. Decanoyl-CoA + Acetyl-CoA <=> CoA + 3-Oxododecanoyl-CoA (R04742, EC 2.3.1.16). Catalysed by acetyl-CoA acyltransferase: K5I29_03750.
(S)-Hydroxydecanoyl-CoA <=> 3-Oxodecanoyl-CoA. (S)-Hydroxydecanoyl-CoA + NAD+ <=> 3-Oxodecanoyl-CoA + NADH + H+ (R04743, EC 1.1.1.35). Catalysed by 3-hydroxyacyl-CoA dehydrogenase: K5I29_03755.
3-Oxodecanoyl-CoA <=> Octanoyl-CoA + Acetyl-CoA. Octanoyl-CoA + Acetyl-CoA <=> CoA + 3-Oxodecanoyl-CoA (R03778, EC 2.3.1.16). Catalysed by acetyl-CoA acyltransferase: K5I29_03750.
(S)-3-Hydroxyoctanoyl-CoA <=> 3-Oxooctanoyl-CoA. (S)-3-Hydroxyoctanoyl-CoA + NAD+ <=> 3-Oxooctanoyl-CoA + NADH + H+ (R04745, EC 1.1.1.35). Catalysed by 3-hydroxyacyl-CoA dehydrogenase: K5I29_03755.
3-Oxooctanoyl-CoA <=> Hexanoyl-CoA + Acetyl-CoA. Hexanoyl-CoA + Acetyl-CoA <=> CoA + 3-Oxooctanoyl-CoA (R04747, EC 2.3.1.16). Catalysed by acetyl-CoA acyltransferase: K5I29_03750.
(S)-Hydroxyhexanoyl-CoA <=> 3-Oxohexanoyl-CoA. (S)-Hydroxyhexanoyl-CoA + NAD+ <=> 3-Oxohexanoyl-CoA + NADH + H+ (R04748, EC 1.1.1.35). Catalysed by 3-hydroxyacyl-CoA dehydrogenase: K5I29_03755.
3-Oxohexanoyl-CoA <=> Butanoyl-CoA + Acetyl-CoA. Acetyl-CoA + Butanoyl-CoA <=> CoA + 3-Oxohexanoyl-CoA (R01177, EC 2.3.1.16, 2.3.1.9). Catalysed by acetyl-CoA C-acetyltransferase: K5I29_03865; acetyl-CoA acyltransferase: K5I29_03750.
(S)-3-Hydroxybutanoyl-CoA <=> Acetoacetyl-CoA. (S)-3-Hydroxybutanoyl-CoA + NAD+ <=> Acetoacetyl-CoA + NADH + H+ (R01975, EC 1.1.1.35). Catalysed by 3-hydroxyacyl-CoA dehydrogenase: K5I29_03755.
Acetoacetyl-CoA <=> Acetyl-CoA. 2 Acetyl-CoA <=> CoA + Acetoacetyl-CoA (R00238, EC 2.3.1.16, 2.3.1.9). Catalysed by acetyl-CoA C-acetyltransferase: K5I29_03865; acetyl-CoA acyltransferase: K5I29_03750.
Hexadecanoic acid <=> Palmitoyl-CoA. ATP + Hexadecanoic acid + CoA <=> AMP + Palmitoyl-CoA + Diphosphate (R01280, EC 6.2.1.3). Catalysed by long-chain-fatty-acid---CoA ligase: K5I29_01685, K5I29_03765, K5I29_03770.

Modules complete in this genome:
beta-Oxidation, acyl-CoA synthesis (M00086)
